Organism: Lotus japonicus
Source: MapMan bin assignment (PLAZA 5.0)

Genes assigned to this bin (2):
- Lj1g0022270
- Lj5g0008352

MapMan bin: Protein modification > cysteine disulfide formation > endoplasmic reticulum > protein disulfide isomerase (PDI-S)
Identifier: 18.12.1.6
Parent bin: Protein modification > cysteine disulfide formation > endoplasmic reticulum
